Organism: Eragrostis curvula
Source: MapMan bin assignment (PLAZA 5.0)

Bifunctional kinase and ribonuclease (1):
EJB05_12778

Transcription factor (2):
EJB05_24676, EJB05_41598

Regulatory mediator (18):
EJB05_14015, EJB05_47509, EJB05_09232, EJB05_14020, EJB05_14022, EJB05_51743, EJB05_14018, EJB05_07593, EJB05_25846, EJB05_14021, EJB05_07592, EJB05_14024, EJB05_41159, EJB05_10870, EJB05_55510, EJB05_41293, EJB05_10856, EJB05_48298

MapMan bin: Multi-process regulation > UPR (Unfolded Protein Response) signalling > IRE1-bZIP60 pathway
Identifier: 27.11.1
Parent bin: Multi-process regulation > UPR (Unfolded Protein Response) signalling
Child terms with annotated genes: Multi-process regulation > UPR (Unfolded Protein Response) signalling > IRE1-bZIP60 pathway > bifunctional protein kinase and ribonuclease (IRE1) (1); Multi-process regulation > UPR (Unfolded Protein Response) signalling > IRE1-bZIP60 pathway > transcription factor (bZIP60) (2); Multi-process regulation > UPR (Unfolded Protein Response) signalling > IRE1-bZIP60 pathway > regulatory mediator (SVB) (18)
